sulfate activation for sulfonation

Organism: Daucus carota subsp. Sativus
Source: CarrotCyc enzyme list, placed on PMN pathways by enzyme name (computationally predicted pathway/genome database)

Steps:
1. H+ + sulfate + ATP => adenosine 5'-phosphosulfate + diphosphate (EC 2.7.7.4; SULFATE-ADENYLYLTRANS-RXN)
   enzyme: sulfate adenylyltransferase, encoded by DCAR_013858, DCAR_030691, DCAR_027249
2. adenosine 5'-phosphosulfate + ATP => H+ + 3'-phosphoadenylyl-sulfate + ADP (EC 2.7.1.25; ADENYLYLSULFKIN-RXN)
   enzyme: adenylyl-sulfate kinase, encoded by DCAR_005122, DCAR_013686, DCAR_010821

Genes (6): DCAR_013858, DCAR_030691, DCAR_027249, DCAR_005122, DCAR_013686, DCAR_010821

Identifier: PWY-5340
Synonyms: sulfation pathway
Pathway class: Sulfur Compound Metabolism; Metabolite Activation
Evidence in the reference record: experimental

Summary (from the reference record of this pathway):
General Background The sulfonation of biological compounds (sulfoconjugation) is a fundamental metabolic process, in which a sulfate group is added to an oxygen moiety to form a sulfate ester bond. The sulfonation of biomolecules occurs widely and results in a dramatic change in the physicochemical property of the sulfonated compounds. Sulfonated macromolecules such as a glycosaminoglycan, heparin or a glucosinolate are involved in many important processes, such as cell adhesion, hemostasis, the viscoelastic properties of connective tissue, and plant defense mechanisms. The sulfonation of tyrosine residues has been established as a post-translational modification for many secretory and membrane proteins (see MONOMER-12487) and sulfated versions of lipids such as sphingolipids and galactoglycerolipids are found in the brain, peripheral nerves, and reproductive tissues of mammals. In addition, sulfoconjugation is important in the biotransformation of many low molecular weight compounds such as neurotransmitters and hormones, including catecholamines, iodothyronines, and steroids, and in the production of plant secondary metabolites, such as glucosinolates. Another role for sulfonation is the detoxification and removal of drugs and xenobiotics compounds [PMID 9668121]. About This Pathway In the course of sulfonation, inorganic sulfate must be activated prior to being transferred to an acceptor molecule [PMID 13851709]. In many organisms, including plants and mammals, 3'-phosphoadenylyl-sulfate (PAPS) is used as the universal sulfonate donor for all sulfotransferase reactions [PMID 13575436, 6107250]. The activation of inorganic sulfate to form PAPS is achieved by the concerted action of two enzymes. The first step is catalyzed by CPLX0-7428 (also known as ATP-sulfurylase) and involves the reaction of inorganic sulfate with ATP to form adenosine 5'-phosphosulfate (APS) and inorganic pyrophosphate (PPi). This enzyme has an unfavorable equilibrium (Keq ~ 10^-7 M) in the direction of APS formation, and it has been postulated that the reaction is driven by the hydrolysis of PPi by a ubiquitous inorganic pyrophosphatase [PMID 2821345]. In Escherichia coli K12 it was found that the enzymes couples the formation of APS to hydrolysis of GTP [PMID 8117661]. The second step is catalyzed by CPLX0-7428 and involves the reaction of APS with ATP to form PAPS and ADP. It should be mentioned that in plants most of the APS is used for biosynthesis of L-cysteine and L-methionine via the further reduction of APS to sulfide (see sulfate reduction II (assimilatory)). In mammals, however, all of the APS is converted to PAPS and used for sulfonation. In bacteria, fungi, yeast and plants the two enzymes are found as separate polypeptide chains. In mammals the enzymes are physically linked on a single bifunctional protein [PMID 8180221]. For an extensive list of sulfonation reactions using 3'-phosphoadenylyl-sulfate, please look at that compound's page.
